Clusters of the STRING functional association network
Organism: Lactuca sativa

Toll - interleukin 1 - resistance, and PGG domain: LSAT_4X21421, LSAT_6X60160, LSAT_9X86381, LSAT_1X94121, LSAT_1X93941, LSAT_1X94481, LSAT_4X86000, LSAT_9X92800, LSAT_9X92740, LSAT_9X92681, LSAT_8X18160, LSAT_3X129041, LSAT_7X55380, LSAT_4X163661, LSAT_2X71101, LSAT_7X49061, LSAT_1X66260, LSAT_7X48220, LSAT_7X48240, LSAT_7X46640, LSAT_7X46720, LSAT_9X29080, LSAT_5X104140, LSAT_7X39201, LSAT_9X45360, LSAT_6X74641, LSAT_4X162000, LSAT_1X43320, LSAT_6X118341, LSAT_7X56080, LSAT_2X111660, LSAT_8X40701, LSAT_5X190420, LSAT_5X138580, LSAT_5X127800, LSAT_1X79100, LSAT_5X101660, LSAT_8X49981, LSAT_8X48700, LSAT_1X9061, LSAT_8X47281, LSAT_8X50380, LSAT_8X50060, LSAT_1X80200, LSAT_1X78021, LSAT_4X180961, LSAT_1X102041, LSAT_1X101960, LSAT_1X102180, LSAT_1X99400, LSAT_1X101021, LSAT_1X101221, LSAT_1X101920, LSAT_5X162580, LSAT_4X38621
Toll - interleukin 1 - resistance, and PGG domain: LSAT_4X21421, LSAT_6X60160, LSAT_1X94121, LSAT_1X93941, LSAT_1X94481, LSAT_4X86000, LSAT_9X92740, LSAT_9X92681, LSAT_4X163661, LSAT_2X71101, LSAT_7X49061, LSAT_1X66260, LSAT_7X48220, LSAT_7X48240, LSAT_7X46640, LSAT_7X46720, LSAT_9X29080, LSAT_5X104140, LSAT_7X39201, LSAT_6X74641, LSAT_4X162000, LSAT_1X43320, LSAT_6X118341, LSAT_7X56080, LSAT_2X111660, LSAT_8X40701, LSAT_5X190420, LSAT_5X138580, LSAT_5X127800, LSAT_1X79100, LSAT_8X49981, LSAT_8X48700, LSAT_1X9061, LSAT_8X47281, LSAT_8X50380, LSAT_1X78021, LSAT_4X180961, LSAT_1X102041, LSAT_1X101960, LSAT_1X102180, LSAT_1X99400, LSAT_1X101021, LSAT_1X101221, LSAT_1X101920, LSAT_4X38621
Mixed, incl. C-JID domain, and Toll/interleukin-1 receptor homology (TIR) domain: LSAT_4X21421, LSAT_6X60160, LSAT_1X94121, LSAT_1X93941, LSAT_1X94481, LSAT_4X86000, LSAT_9X92740, LSAT_9X92681, LSAT_4X163661, LSAT_2X71101, LSAT_7X49061, LSAT_7X48240, LSAT_7X46640, LSAT_7X46720, LSAT_5X104140, LSAT_7X39201, LSAT_6X74641, LSAT_1X43320, LSAT_7X56080, LSAT_2X111660, LSAT_8X40701, LSAT_5X190420, LSAT_5X138580, LSAT_5X127800, LSAT_8X49981, LSAT_8X50380, LSAT_1X78021, LSAT_1X101960, LSAT_1X99400, LSAT_1X101021, LSAT_1X101221, LSAT_1X101920
Mixed, incl. C-JID domain, and Termination of RNA polymerase II transcription: LSAT_4X21421, LSAT_6X60160, LSAT_1X94121, LSAT_1X93941, LSAT_4X86000, LSAT_9X92740, LSAT_4X163661, LSAT_2X71101, LSAT_7X49061, LSAT_7X48240, LSAT_7X46640, LSAT_7X46720, LSAT_5X104140, LSAT_6X74641, LSAT_1X43320, LSAT_7X56080, LSAT_2X111660, LSAT_5X190420, LSAT_5X138580, LSAT_5X127800, LSAT_8X50380, LSAT_1X101960, LSAT_1X101021, LSAT_1X101221, LSAT_1X101920
Mixed, incl. C-JID domain, and Basic leucine zipper 8/43: LSAT_4X21421, LSAT_1X94121, LSAT_1X93941, LSAT_4X86000, LSAT_7X49061, LSAT_7X48240, LSAT_7X46640, LSAT_7X46720, LSAT_5X104140, LSAT_6X74641, LSAT_1X43320, LSAT_7X56080, LSAT_2X111660, LSAT_5X138580, LSAT_5X127800, LSAT_1X101960, LSAT_1X101920
Mixed, incl. Domain of unknown function DUF1771, and C-JID domain: LSAT_1X94121, LSAT_7X49061, LSAT_7X48240, LSAT_7X56080, LSAT_5X127800, LSAT_1X101960
Mixed, incl. Basic leucine zipper 8/43, and Termination of RNA polymerase II transcription: LSAT_4X21421, LSAT_1X93941, LSAT_7X46640, LSAT_7X46720, LSAT_1X43320, LSAT_2X111660, LSAT_5X138580
Cyclins are a family of proteins that control the progression of cells through the cell cycle by activating cyclin-dependent kinase (Cdk) enzymes., and PGG domain: LSAT_6X60160, LSAT_4X163661, LSAT_2X71101, LSAT_5X190420, LSAT_1X101021
Mixed, incl. Annealing activity, and Senescence-associated carboxylesterase 101-like: LSAT_7X48220, LSAT_9X29080, LSAT_4X162000, LSAT_6X118341, LSAT_1X79100, LSAT_1X9061, LSAT_8X47281, LSAT_4X180961, LSAT_1X102041, LSAT_4X38621
Mixed, incl. Senescence-associated carboxylesterase 101-like, and AAA domain: LSAT_7X48220, LSAT_9X29080, LSAT_4X162000, LSAT_4X180961, LSAT_4X38621
Negative regulation of seed germination, and ADP binding: LSAT_9X86381, LSAT_9X92800, LSAT_8X18160, LSAT_3X129041, LSAT_7X55380, LSAT_9X45360, LSAT_5X101660, LSAT_8X50060, LSAT_1X80200, LSAT_5X162580
ADP binding, and PGG domain: LSAT_9X86381, LSAT_9X92800, LSAT_9X45360, LSAT_1X80200, LSAT_5X162580
Mixed, incl. Cytochrome c assembly protein, and Homing of group II introns: LSAT_5X71841, LSAT_5X16620, LSAT_5X16600, LSAT_4X20401, LSAT_7X67781, LSAT_4X66001, LSAT_3X89520, LSAT_2X125060, LSAT_1X67041, LSAT_7X25860, LSAT_6X109000, LSAT_6X108960, ccmFn, LSAT_4X121001, LSAT_9X49261, LSAT_5X43041, atp4, LSAT_6X37840, LSAT_4X139080, LSAT_7X99780, LSAT_7X99841, LSAT_7X100841
C1 domain, and ADP binding: LSAT_9X92980, LSAT_8X50681, LSAT_1X77560, LSAT_1X102000, LSAT_5X163620
Mixed, incl. Homing of group II introns, and Ribosomal protein L5: LSAT_5X71841, LSAT_5X16620, LSAT_5X16600, LSAT_4X66001, LSAT_3X89520, LSAT_2X125060, LSAT_7X25860, LSAT_6X109000, LSAT_6X108960, LSAT_4X121001, LSAT_9X49261, LSAT_5X43041, atp4, LSAT_7X99780, LSAT_7X99841, LSAT_7X100841
ATP synthase, F0 complex, subunit B/MI25, and Homing of group II introns: LSAT_5X71841, LSAT_4X66001, LSAT_6X108960, LSAT_4X121001, LSAT_5X43041, atp4
Powdery mildew resistance protein, RPW8 domain, and Toll - interleukin 1 - resistance: LSAT_9X93340, LSAT_4X168440, LSAT_7X48041, LSAT_9X123541, LSAT_9X96901, LSAT_8X47261
Mixed, incl. Cellular response to hexose stimulus, and Transcription factor AIB/MYC-like: LSAT_6X92040, LSAT_9X9421, LSAT_7X70881, LSAT_8X49401, LSAT_1X101141
Mixed, incl. Toll/interleukin-1 receptor homology (TIR) domain superfamily, and Mitochondrion targeting sequence binding: LSAT_2X25361, LSAT_8X51501, LSAT_1X93600, LSAT_1X94641, LSAT_1X94261, LSAT_1X92100, LSAT_9X92860, LSAT_5X159861, LSAT_9X91561, LSAT_7X115621, LSAT_7X44960, LSAT_9X11260, LSAT_7X48060, LSAT_4X37660, LSAT_5X191040, LSAT_1X33020, LSAT_2X14460, LSAT_2X14321, LSAT_2X14581, LSAT_8X112901, LSAT_1X41961, LSAT_8X2600, LSAT_4X147280, LSAT_5X136680, LSAT_8X1841, LSAT_8X90320, LSAT_8X89340, LSAT_8X49961, LSAT_8X48440, LSAT_8X48501, LSAT_8X48621, LSAT_8X48660, LSAT_7X10141, LSAT_7X95041, LSAT_4X150481, LSAT_7X66320, LSAT_1X79880, LSAT_1X77600, LSAT_2X31321, LSAT_4X181061, LSAT_1X38541, LSAT_1X101041, LSAT_1X101861, LSAT_2X4940
Toll/interleukin-1 receptor homology (TIR) domain superfamily, and AAA domain: LSAT_2X25361, LSAT_8X51501, LSAT_1X93600, LSAT_1X94641, LSAT_1X94261, LSAT_1X92100, LSAT_9X92860, LSAT_5X159861, LSAT_9X91561, LSAT_7X115621, LSAT_7X44960, LSAT_7X48060, LSAT_1X33020, LSAT_2X14460, LSAT_2X14321, LSAT_2X14581, LSAT_8X112901, LSAT_1X41961, LSAT_8X2600, LSAT_4X147280, LSAT_8X1841, LSAT_8X49961, LSAT_8X48501, LSAT_8X48621, LSAT_8X48660, LSAT_7X10141, LSAT_7X95041, LSAT_4X150481, LSAT_1X79880, LSAT_1X77600, LSAT_2X31321, LSAT_4X181061, LSAT_1X101041, LSAT_1X101861, LSAT_2X4940
Toll/interleukin-1 receptor homology (TIR) domain superfamily, and AAA domain: LSAT_2X25361, LSAT_8X51501, LSAT_1X93600, LSAT_1X92100, LSAT_9X92860, LSAT_5X159861, LSAT_9X91561, LSAT_7X115621, LSAT_7X44960, LSAT_1X33020, LSAT_2X14460, LSAT_2X14321, LSAT_8X112901, LSAT_1X41961, LSAT_8X2600, LSAT_4X147280, LSAT_8X1841, LSAT_8X49961, LSAT_8X48501, LSAT_8X48621, LSAT_8X48660, LSAT_7X10141, LSAT_7X95041, LSAT_4X150481, LSAT_1X79880, LSAT_1X77600, LSAT_4X181061, LSAT_1X101041, LSAT_1X101861, LSAT_2X4940
Mixed, incl. TIR domain, and Toll/interleukin-1 receptor homology (TIR) domain superfamily: LSAT_2X25361, LSAT_1X93600, LSAT_9X92860, LSAT_5X159861, LSAT_9X91561, LSAT_7X115621, LSAT_7X44960, LSAT_1X33020, LSAT_2X14460, LSAT_2X14321, LSAT_1X41961, LSAT_8X2600, LSAT_4X147280, LSAT_8X1841, LSAT_8X49961, LSAT_8X48501, LSAT_7X10141, LSAT_7X95041, LSAT_4X150481, LSAT_1X77600, LSAT_4X181061, LSAT_1X101041, LSAT_1X101861, LSAT_2X4940
Mixed, incl. TIR domain, and Senescence-associated carboxylesterase 101-like: LSAT_5X159861, LSAT_7X44960, LSAT_1X33020, LSAT_2X14321, LSAT_1X41961, LSAT_4X147280, LSAT_8X1841, LSAT_7X10141, LSAT_7X95041, LSAT_4X150481, LSAT_4X181061, LSAT_1X101041, LSAT_2X4940
Mixed, incl. Negative regulation of seed germination, and TIR domain: LSAT_5X159861, LSAT_7X44960, LSAT_4X147280, LSAT_8X1841, LSAT_7X10141, LSAT_1X101041
Mixed, incl. Senescence-associated carboxylesterase 101-like, and TIR domain: LSAT_1X33020, LSAT_7X95041, LSAT_4X150481, LSAT_4X181061, LSAT_2X4940
AT-hook motif nuclear-localized protein, and Toll/interleukin-1 receptor homology (TIR) domain superfamily: LSAT_2X25361, LSAT_8X2600, LSAT_8X49961, LSAT_8X48501, LSAT_1X77600, LSAT_1X101861
Mixed, incl. GDSL esterase/lipase GLIP1-5/GLL25, and Ethylene-responsive transcription factor: LSAT_9X11260, LSAT_5X136680, LSAT_8X90320, LSAT_7X66320, LSAT_1X38541
Mixed, incl. Fumarate reductase complex, and NACHT domain: LSAT_1X129701, LSAT_0X43840, LSAT_4X72681, LSAT_3X112400, LSAT_1X20160, LSAT_5X46400, LSAT_2X71520, LSAT_8X47161, LSAT_1X80340, LSAT_6X104840
Mixed, incl. TPX2, and Protein indeterminate-domain 1-16: LSAT_3X112400, LSAT_5X46400, LSAT_2X71520, LSAT_8X47161, LSAT_1X80340
Cytochrome c biogenesis CcmF C-terminal-like mitochondrial protein, and Cytochrome c-type biogenesis protein CcmB: LSAT_5X16620, LSAT_3X89520, LSAT_2X125060, LSAT_6X109000, LSAT_7X99841
Mixed, incl. Low-temperature-induced 78kDa/65kDa, and B3 domain-containing transcription factor LEC2-like: LSAT_9X62421, LSAT_2X132020, LSAT_9X99780, LSAT_7X21760, LSAT_4X168300, LSAT_5X150761, LSAT_3X77021, LSAT_0X34560, LSAT_9X114580, LSAT_9X12961, LSAT_2X123980, LSAT_4X74061, LSAT_1X97381, LSAT_3X31180, LSAT_4X152361, LSAT_5X132541, LSAT_2X23681, LSAT_8X8621, LSAT_3X14441
Mixed, incl. Low-temperature-induced 78kDa/65kDa, and Small hydrophilic plant seed protein: LSAT_2X132020, LSAT_7X21760, LSAT_4X168300, LSAT_5X150761, LSAT_3X77021, LSAT_1X97381, LSAT_3X31180, LSAT_4X152361, LSAT_5X132541, LSAT_2X23681, LSAT_8X8621, LSAT_3X14441
Mixed, incl. Low-temperature-induced 78kDa/65kDa, and Cytoplasmic side of endoplasmic reticulum membrane: LSAT_2X132020, LSAT_7X21760, LSAT_4X168300, LSAT_3X31180, LSAT_8X8621, LSAT_3X14441
Mixed, incl. Regulation of seed dormancy process, and Phosphorelay response regulator activity: LSAT_9X62421, LSAT_9X99780, LSAT_9X12961, LSAT_2X123980, LSAT_4X74061
Mostly uncharacterized, incl. NatB complex, and Polyketide cyclase/dehydrase: LSAT_6X23620, LSAT_1X71241, LSAT_7X113940, LSAT_3X68721, LSAT_2X8960, LSAT_7X1400, LSAT_4X17781, LSAT_4X85061, LSAT_8X134981, LSAT_5X148621, LSAT_4X128500, LSAT_3X113761, LSAT_2X28021, LSAT_5X147421, LSAT_5X49400, LSAT_5X113920, LSAT_9X3440, LSAT_8X109641, LSAT_2X85341, LSAT_6X21180, LSAT_5X96440, LSAT_8X147881, LSAT_8X72041, LSAT_4X41880, LSAT_2X125581, LSAT_7X54320, LSAT_7X55061, LSAT_1X18400, LSAT_9X42281, LSAT_7X92161, LSAT_5X81441, LSAT_1X58221, LSAT_8X123521, LSAT_1X53360, LSAT_3X38981, LSAT_3X95560, LSAT_8X56501, LSAT_5X36040, LSAT_9X73700, LSAT_0X8321, LSAT_8X39461, LSAT_0X38001, LSAT_5X91241, LSAT_8X62860, LSAT_7X7620, LSAT_9X25101, LSAT_4X95621, LSAT_4X178101, LSAT_1X110180, LSAT_9X79840, LSAT_1X9720, LSAT_8X50241, LSAT_8X117881, LSAT_1X77161, LSAT_8X44981, LSAT_1X104060, LSAT_3X91520, LSAT_2X135640, LSAT_1X30801, LSAT_5X162700
Mostly uncharacterized, incl. Protein heading date repressor 1, and NatB complex: LSAT_6X23620, LSAT_1X71241, LSAT_7X113940, LSAT_3X68721, LSAT_2X8960, LSAT_7X1400, LSAT_4X85061, LSAT_8X134981, LSAT_5X148621, LSAT_4X128500, LSAT_2X28021, LSAT_5X49400, LSAT_5X113920, LSAT_9X3440, LSAT_8X109641, LSAT_2X85341, LSAT_6X21180, LSAT_5X96440, LSAT_8X147881, LSAT_8X72041, LSAT_4X41880, LSAT_7X54320, LSAT_7X55061, LSAT_1X18400, LSAT_9X42281, LSAT_7X92161, LSAT_5X81441, LSAT_1X58221, LSAT_8X123521, LSAT_1X53360, LSAT_3X38981, LSAT_3X95560, LSAT_5X36040, LSAT_9X73700, LSAT_0X8321, LSAT_8X39461, LSAT_0X38001, LSAT_5X91241, LSAT_7X7620, LSAT_9X25101, LSAT_4X95621, LSAT_4X178101, LSAT_1X110180, LSAT_8X50241, LSAT_8X117881, LSAT_8X44981, LSAT_1X104060, LSAT_2X135640, LSAT_1X30801, LSAT_5X162700
Mostly uncharacterized, incl. Protein heading date repressor 1, and NatB complex: LSAT_6X23620, LSAT_1X71241, LSAT_7X113940, LSAT_2X8960, LSAT_4X85061, LSAT_8X134981, LSAT_5X148621, LSAT_4X128500, LSAT_2X28021, LSAT_5X49400, LSAT_5X113920, LSAT_9X3440, LSAT_2X85341, LSAT_6X21180, LSAT_5X96440, LSAT_8X147881, LSAT_8X72041, LSAT_4X41880, LSAT_1X18400, LSAT_9X42281, LSAT_7X92161, LSAT_5X81441, LSAT_8X123521, LSAT_1X53360, LSAT_3X38981, LSAT_3X95560, LSAT_9X73700, LSAT_0X8321, LSAT_8X39461, LSAT_0X38001, LSAT_7X7620, LSAT_9X25101, LSAT_4X95621, LSAT_4X178101, LSAT_1X110180, LSAT_8X50241, LSAT_8X117881, LSAT_8X44981, LSAT_1X30801, LSAT_5X162700
Mostly uncharacterized, incl. Actin filament severing, and Protein heading date repressor 1: LSAT_6X23620, LSAT_1X71241, LSAT_2X8960, LSAT_8X134981, LSAT_5X148621, LSAT_4X128500, LSAT_2X28021, LSAT_5X49400, LSAT_5X113920, LSAT_2X85341, LSAT_5X96440, LSAT_8X147881, LSAT_8X72041, LSAT_5X81441, LSAT_3X38981, LSAT_3X95560, LSAT_9X73700, LSAT_0X8321, LSAT_8X39461, LSAT_7X7620, LSAT_4X95621, LSAT_1X110180, LSAT_8X50241, LSAT_8X117881, LSAT_8X44981, LSAT_1X30801, LSAT_5X162700
Mostly uncharacterized, incl. Protein heading date repressor 1, and E3 ubiquitin-protein ligase SP1-like: LSAT_1X71241, LSAT_2X8960, LSAT_8X134981, LSAT_5X148621, LSAT_2X28021, LSAT_5X96440, LSAT_3X38981, LSAT_9X73700, LSAT_0X8321, LSAT_8X39461, LSAT_4X95621, LSAT_1X110180, LSAT_8X50241, LSAT_8X44981, LSAT_1X30801
Mixed, incl. Ndr family, and Polyketide cyclase / dehydrase and lipid transport: LSAT_2X28021, LSAT_9X73700, LSAT_4X95621, LSAT_1X110180, LSAT_8X50241
